Organism: Mycena indigotica. Proteins placed by automatic annotation (unreviewed entries).

Sub-pathway: malonyl-CoA from acetyl-CoA
Step 1 of 1: biotin carboxylase (EC 6.3.4.14); acetyl-CoA carboxylase (EC 6.4.1.2). Genes: MIND_00346500 (A0A8H6T4G4)
  N(6)-biotinyl-L-lysyl-[protein] + hydrogencarbonate + ATP = N(6)-carboxybiotinyl-L-lysyl-[protein] + ADP + phosphate + H(+) [RHEA:13501]
  hydrogencarbonate + acetyl-CoA + ATP = malonyl-CoA + ADP + phosphate + H(+) [RHEA:11308]

Pathway: malonyl-CoA biosynthesis (lipid metabolism) in Mycena indigotica.
